A KEGG organism pathway
Organism: Candidatus Atelocyanobacterium thalassa (Prokaryotes > Bacteria > Cyanobacteriota > Atelocyanobacterium)
Genes are placed on KEGG's reference pathway by orthology. The organism may not use every step.

Reactions:
- L-Selenocysteine => L-Alanine + Hydrogen selenide. L-Selenocysteine + Reduced acceptor <=> Hydrogen selenide + L-Alanine + Acceptor (R03599, EC 4.4.1.16). Catalysed by cysteine desulfurase / selenocysteine lyase: UCYN_07350.
- Selenate => Adenylyl selenate. ATP + Selenate <=> Diphosphate + Adenylyl selenate (R04929, EC 2.7.7.4). Catalysed by sulfate adenylyltransferase: UCYN_08060.
- L-Selenomethionine => Selenomethionyl-tRNA(Met). ATP + L-Selenomethionine + tRNA(Met) <=> AMP + Diphosphate + Selenomethionyl-tRNA(Met) (R04773, EC 6.1.1.10). Catalysed by methionyl-tRNA synthetase: UCYN_07420.

Name of this pathway: Selenocompound metabolism - Candidatus Atelocyanobacterium thalassa
KEGG pathway cyu00450
Class: Metabolism > Metabolism of other amino acids
